EMBL GEMs Halomonas subglaciescola ACAM 12: Folate biosynthesis
Organism: Halomonas subglaciescola ACAM 12
3 reactions and 2 genes.
The model file names no subsystems; reactions are grouped by the subsystem or pathway that their identifiers have in BiGG, VMH, KEGG or MetaCyc, so a group may be only a fragment of its pathway.

1. Dihydroneopterin aldolase
   Dihydroneopterin -> Glycolaldehyde + 2 Amino 4 hydroxy 6 hydroxymethyl 7 8 dihydropteridine  (cytosol)

2. Dihydropteroate synthase
   4-Aminobenzoate + 2 Amino 4 hydroxy 6 hydroxymethyl 7 8 dihydropteridine -> Dihydropteroate + H2O  (cytosol)
   Genes: WP_079552555.1

3. PABB, EC 2.6.1.85
   Chorismate + Ammonium -> 4-amino-4-deoxychorismate + H2O  (cytosol)
   Genes: WP_079554684.1